Glycosylphosphatidylinositol-anchor biosynthesis in Ascochyta rabiei

Class: Glycolipid biosynthesis. Proteins placed by automatic annotation (unreviewed entries).

Other members. Genes: ST47_g9954 (A0A162WA07), ST47_g9342 (A0A162X9Z9), ST47_g9421 (A0A162XF47), ST47_g8981 (A0A162XLU9), ST47_g9240 (A0A162XNM3), ST47_g9207 (A0A162YA48), ST47_g8795 (A0A162YI70), ST47_g8571 (A0A162YX94), ST47_g5889 (A0A163D8D3), ST47_g5561 (A0A163DPN4), ST47_g4622 (A0A163FAW2), ST47_g4250 (A0A163FW59), ST47_g2423 (A0A163JLL8), ST47_g2343 (A0A163JQG5), ST47_g2337 (A0A163JR90)
